# Solute transport > channels > MCU calcium uniporter complex > accessory regulatory component MCUR

Organism: Physcomitrium patens
Source: MapMan bin assignment (MapMan store resource 542)

Genes assigned to this bin (4):
pp3c14_20750v3.1, pp3c18_7440v3.1, pp3c19_15990v3.1, pp3c2_10980v3.1

Identifier: 24.3.15.3
Parent bin: Solute transport > channels > MCU calcium uniporter complex
